# RNA biosynthesis > RNA polymerase II-dependent transcription > transcription co-activation > MEDIATOR complex > head module > component MED17

Organism: Trochodendron aralioides
Source: MapMan bin assignment (PLAZA 5.0)

Genes assigned to this bin (2):
- TAR625G1387
- TAR636G0633

Identifier: 15.3.4.4.1.4
Parent bin: RNA biosynthesis > RNA polymerase II-dependent transcription > transcription co-activation > MEDIATOR complex > head module
